Tp6g22510 targets
Thellungiella parvula, PlantRegMap

Method: promoter motif matches that lie in conserved elements or pass the FunTFBS conservation filter

Targets with a functional binding site (FunTFBS) (3):
Tp5g00950, Tp5g02410, Tp6g00490

Targets with a motif in a conserved element (35):
Tp6g32940, Tp4g26310, Tp3g17180, Tp7g16550, Tp5g25370, Tp5g05110, Tp5g32020, Tp4g28160, Tp1g03340, Tp7g28660, Tp7g34860, Tp3g06710, Tp6g25710, Tp5g03850, Tp1g26110, Tp6g16650, Tp2g14520, Tp2g05360, Tp4g23960, Tp5g02430, Tp4g14250, Tp6g41220, Tp6g28410, Tp6g23350, Tp2g03830,
Tp7g15330, Tp2g25030, Tp6g07380, Tp6g39470, Tp6g07420, Tp6g32950, Tp3g00430, Tp2g12470, Tp2g18560, Tp2g21430
